Pathway: Phosphotransferase system (PTS) - Pluralibacter gergoviae
KEGG pathway pge02060
Organism: Pluralibacter gergoviae (Prokaryotes > Bacteria > Enterobacteria > Pluralibacter)
Genes are placed on KEGG's reference pathway by orthology. The organism may not use every step.
Class: Environmental Information Processing > Membrane transport

The phosphoenolpyruvate (PEP)-dependent phosphotransferase system (PTS) is a major mechanism used by bacteria for uptake of carbohydrates, particularly hexoses, hexitols, and disaccharides, where the source of energy is from PEP. The PTS consists of two general components, enzyme I (EI) and histidine phosphocarrier protein (HPr), and of membrane-bound sugar specific permeases (enzymes II). Each enzyme II (EII) complex consists of one or two hydrophobic integral membrane domains (domains C and D) and two hydrophilic domains (domains A and B). EII complexes may exist as distinct proteins or as a single multidomain protein. The PTS catalyzes the uptake of carbohydrates and their conversion into their respective phosphoesters during transport. There are four successive phosphoryl transfers in the PTS. Initial autophosphorylation of EI, using PEP as a substrate, is followed by transfer of the phosphoryl group from EI to HPr. EIIA catalyzes the self-phosphoryl transfer from HPr after which the phosphoryl group is transferred to histidine or cysteine residues of EIIB. The sugar is transported through the membrane-bound EIIC and is phosphorylated by the appropriate sugar-specific EIIB.

## Interactions and regulation (reference wiring, genes placed by orthology)
- LG71_11335 [ptsI] activates LG71_11340 [ptsH] by phosphorylation.
- LG71_11340 [ptsH] activates the complex of LG71_11330 [crr] + LG71_18885 [ptsG], LG71_21590 [nagE], the complex of LG71_15790 [malX] + LG71_11330 [crr], LG71_26035 [bglF]/LG71_04050 [bglF], LG71_11330 [crr], the complex of LG71_00105 [treB] + LG71_11330 [crr], the complex of murP + LG71_11330 [crr], the complex of LG71_25180 [celB]/LG71_11120 [celB]/LG71_18385 [celB] + LG71_01850 [celA]/LG71_18390 [celA] + LG71_01855 [celC]/LG71_18380 [celC], LG71_02210 [mtlA], the complex of LG71_14670 [manZ] + LG71_14675 [manY] + LG71_14680 [manX], the complex of LG71_00870 [agaV] + LG71_00880 [agaE] + LG71_00875 [agaW] + LG71_00885 [agaF], LG71_00885 [agaF], the complex of LG71_24915 [gatB] + gatC/LG71_24920 [gatC] + LG71_24925 [gatA], the complex of LG71_11800 [ulaA] + LG71_11790 [ulaC] + LG71_11795 [ulaB] and LG71_22565 [ptsG] by phosphorylation.
- The complex of LG71_11330 [crr] + LG71_18885 [ptsG] is linked to D-Glucose 6-phosphate (relation type not given).
- The complex of LG71_14670 [manZ] + LG71_14675 [manY] + LG71_14680 [manX] is linked to D-Mannose 6-phosphate (relation type not given).
- LG71_22565 [ptsG] is linked to D-Glucose 6-phosphate (relation type not given).
- LG71_21590 [nagE] is linked to N-Acetyl-D-glucosamine 6-phosphate (relation type not given).
- The complex of LG71_15790 [malX] + LG71_11330 [crr] is linked to Maltose 6'-phosphate/D-Glucose 6-phosphate (relation type not given).
- LG71_26035 [bglF]/LG71_04050 [bglF] is linked to Arbutin 6-phosphate/Salicin 6-phosphate (relation type not given).
- LG71_11330 [crr] is linked to Arbutin 6-phosphate/Salicin 6-phosphate/6-Phospho-beta-D-glucosyl-(1,4)-D-glucose (relation type not given).
- LG71_00885 [agaF] is linked to D-Galactosamine 6-phosphate (relation type not given).
- The complex of LG71_00870 [agaV] + LG71_00880 [agaE] + LG71_00875 [agaW] + LG71_00885 [agaF] is linked to N-Acetyl-D-galactosamine 6-phosphate (relation type not given).
- The complex of murP + LG71_11330 [crr] is linked to N-Acetylmuramic acid 6-phosphate (relation type not given).
- The complex of LG71_00105 [treB] + LG71_11330 [crr] is linked to alpha,alpha'-Trehalose 6-phosphate (relation type not given).
- The complex of LG71_24915 [gatB] + gatC/LG71_24920 [gatC] + LG71_24925 [gatA] is linked to Galactitol 1-phosphate (relation type not given).
- LG71_02210 [mtlA] is linked to D-Mannitol 1-phosphate (relation type not given).
- The complex of LG71_11800 [ulaA] + LG71_11790 [ulaC] + LG71_11795 [ulaB] is linked to L-Ascorbate 6-phosphate (relation type not given).
- The complex of LG71_25180 [celB]/LG71_11120 [celB]/LG71_18385 [celB] + LG71_01850 [celA]/LG71_18390 [celA] + LG71_01855 [celC]/LG71_18380 [celC] is linked to N,N'-Diacetylchitobiose 6'-phosphate/6-Phospho-beta-D-glucosyl-(1,4)-D-glucose (relation type not given).
- LG71_11335 [ptsI] activates LG71_12415 [fruB]/LG71_11340 [ptsH] by phosphorylation.
- LG71_12415 [fruB]/LG71_11340 [ptsH] activates LG71_12425 [fruA] by phosphorylation.
- D-Glucose is linked to the complex of LG71_11330 [crr] + LG71_18885 [ptsG] (relation type not given).
- D-Mannose is linked to the complex of LG71_14670 [manZ] + LG71_14675 [manY] + LG71_14680 [manX] (relation type not given).
- fruK is linked to beta-D-Fructose 1,6-bisphosphate (relation type not given).
- N-Acetyl-D-glucosamine is linked to LG71_21590 [nagE] (relation type not given).
- Maltose/D-Glucose is linked to the complex of LG71_15790 [malX] + LG71_11330 [crr] (relation type not given).
- D-Glucose/D-Glucoside is linked to LG71_22565 [ptsG] (relation type not given).
- LG71_09165 [ptsP] activates LG71_01240 [ptsO] by phosphorylation.
- LG71_01240 [ptsO] activates LG71_01230 [ptsN] by phosphorylation.
- Arbutin/Salicin is linked to LG71_26035 [bglF]/LG71_04050 [bglF] (relation type not given).
- Arbutin/Salicin/Cellobiose is linked to LG71_11330 [crr] (relation type not given).
- N-Acetyl-D-galactosamine is linked to the complex of LG71_00870 [agaV] + LG71_00880 [agaE] + LG71_00875 [agaW] + LG71_00885 [agaF] (relation type not given).
- D-Galactosamine is linked to LG71_00885 [agaF] (relation type not given).
- Nitrogen is linked to LG71_01230 [ptsN] (relation type not given).
- alpha,alpha-Trehalose is linked to the complex of LG71_00105 [treB] + LG71_11330 [crr] (relation type not given).
- N-Acetylmuramate is linked to the complex of murP + LG71_11330 [crr] (relation type not given).
- Galactitol is linked to the complex of LG71_24915 [gatB] + gatC/LG71_24920 [gatC] + LG71_24925 [gatA] (relation type not given).
- Mannitol is linked to LG71_02210 [mtlA] (relation type not given).
- Ascorbate is linked to the complex of LG71_11800 [ulaA] + LG71_11790 [ulaC] + LG71_11795 [ulaB] (relation type not given).
- Cellobiose/Chitobiose is linked to the complex of LG71_25180 [celB]/LG71_11120 [celB]/LG71_18385 [celB] + LG71_01850 [celA]/LG71_18390 [celA] + LG71_01855 [celC]/LG71_18380 [celC] (relation type not given).

## Genes
- LG71_11335: phosphoenolpyruvate--protein phosphotransferase [K08483; EC 2.7.3.9]
- LG71_11340: PTS sugar transporter [K02784]
- LG71_22565: PTS N-acetylglucosamine transporter subunit IICB [K20118; EC 2.7.1.199]
- LG71_11330: PTS glucose transporter subunit IIA [K02777; EC 2.7.1.-]
- LG71_18885: PTS glucose-specific subunit IIBC [K02779; EC 2.7.1.199]
- LG71_21590: PTS N-acetyl glucosamine transporter subunit IIABC [K02804; EC 2.7.1.193]
- LG71_15790: PTS sugar transporter subunit IIBC [K02791; EC 2.7.1.199, 2.7.1.208]
- LG71_26035: PTS beta-glucoside transporter subunit IIABC [K02757; EC 2.7.1.-]
- LG71_04050: PTS beta-glucoside transporter subunit IIABC [K02757; EC 2.7.1.-]
- LG71_03750: PTS glucose transporter subunit IIBC [K02750; EC 2.7.1.208, 2.7.1.-]
- LG71_00105: PTS trehalose transporter subunit IIBC [K02819; EC 2.7.1.201]
- murP (LG71_05845): PTS N-acetylmuramic acid transporter subunit IIBC [K11192; EC 2.7.1.192]
- LG71_02210: PTS mannitol transporter subunit IIABC [K02800; EC 2.7.1.197]
- LG71_01855: PTS lactose transporter subunit IIA [K02759; EC 2.7.1.196, 2.7.1.205]
- LG71_18380: PTS N N'-diacetylchitobiose transporter subunit IIA [K02759; EC 2.7.1.196, 2.7.1.205]
- LG71_01850: PTS sugar transporter subunit IIB [K02760; EC 2.7.1.196, 2.7.1.205]
- LG71_18390: PTS sugar transporter subunit IIB [K02760; EC 2.7.1.196, 2.7.1.205]
- LG71_25180: PTS cellobiose transporter subunit IIC [K02761]
- LG71_11120: PTS lactose transporter subunit IIC [K02761]
- LG71_18385: PTS N N'-diacetylchitobiose transporter subunit IIC [K02761]
- LG71_14680: PTS mannose transporter subunit EIIAB [K02794; EC 2.7.1.191]
- LG71_14675: PTS mannose/fructose/sorbose transporter subunit IIC [K02795]
- LG71_14670: PTS mannose transporter subunit IID [K02796]
- LG71_00885: PTS N-acetylgalactosamine transporter subunit IIA [K02744; EC 2.7.1.-]
- LG71_00870: PTS N-acetylgalactosamine transporter subunit IIB [K02745; EC 2.7.1.-]
- LG71_00875: PTS N-acetylgalactosamine transporter subunit IIC [K02746]
- LG71_00880: PTS N-acetylgalactosamine transporter subunit IID [K02747]
- LG71_24925: PTS glucose transporter subunit IIA [K02773; EC 2.7.1.200]
- LG71_24915: PTS galactitol transporter subunit IIB [K02774; EC 2.7.1.200]
- gatC (LG71_23665): PTS galactitol transporter subunit IIC [K02775]
- LG71_24920: DNA mismatch repair protein MutT [K02775]
- LG71_11790: PTS ascorbate transporter subunit IIA [K02821; EC 2.7.1.194]
- LG71_11795: PTS mannitol transporter subunit IIB [K02822; EC 2.7.1.194]
- LG71_11800: PTS ascorbate transporter subunit IIC [K03475]
- LG71_12415: bifunctional PTS fructose transporter subunit IIA/HPr protein [K11183; EC 2.7.1.202]
- LG71_12425: PTS fructose transporter subunit EIIBC [K02770; EC 2.7.1.202]
- fruK (LG71_12420): 1-phosphofructokinase [K00882; EC 2.7.1.56]
- LG71_09165: phosphoenolpyruvate--protein phosphotransferase PtsP [K08484; EC 2.7.3.9]
- LG71_01240: phosphohistidinoprotein-hexose phosphotransferase [K08485]
- LG71_01230: transcriptional regulator [K02806; EC 2.7.1.-]
